16bestgem Nannochloropsis gaditana: D-myo-inositol (1,4,5)-trisphosphate degradation
Organism: Microchloropsis gaditana
3 reactions and 11 genes.

1. putative inositol polyphosphate-5-phosphatase inp51p (3.1.3.56-RXN)
   H2O + D-myo-inositol (1,4,5)-trisphosphate -> D-myo-inositol (1,4)-bisphosphate + phosphate  (cytosol)
   Genes: (Naga_100058g10) or (Naga_101460g1) or (Naga_100007g108) or (Naga_100206g1)

2. D-myo-Inositol-1,4-bisphosphate 1-phosphohydrolase (3.1.3.57-RXN)
   D-myo-inositol (1,4)-bisphosphate + H2O -> phosphate + 1D-myo-inositol 4-monophosphate  (cytosol)
   Genes: (Naga_100002g8) or (Naga_100041g12) or (Naga_100009g49)

3. myo inositol monophosphatase (RXN-10952)
   1D-myo-inositol 4-monophosphate + H2O -> myo-inositol + phosphate  (cytosol)
   Genes: (Naga_100062g32) or (Naga_100041g12) or (Naga_101240g1) or (Naga_100416g5) or (Naga_100009g49) or (Naga_100120g13)